L-isoleucine biosynthesis in Janthinobacterium agaricidamnosum NBRC 102515 = DSM 9628

Class: Amino-acid biosynthesis. Proteins placed by automatic annotation (unreviewed entries).

Sub-pathway: 2-oxobutanoate from L-threonine
Step 1 of 1: threonine ammonia-lyase (EC 4.3.1.19). Genes: ilvA (GJA_4859, W0VDM0)
  L-threonine = 2-oxobutanoate + NH4(+) [RHEA:22108]

Sub-pathway: L-isoleucine from 2-oxobutanoate
Step 1 of 4: acetolactate synthase (EC 2.2.1.6). Genes: ilvB (GJA_3364, W0V9G9), ilvN (GJA_3363, W0V9Q2), ilvB (GJA_4739, W0VD88)
  2 pyruvate + H(+) = (2S)-2-acetolactate + CO2 [RHEA:25249]
Step 2 of 4: ketol-acid reductoisomerase (NADP(+)) (EC 1.1.1.86); ketol-acid reductoisomerase [NAD(P)(+)] (EC 1.1.1.383). Genes: ilvC (GJA_3362, W0V7Y4)
  (2R)-2,3-dihydroxy-3-methylbutanoate + NADP(+) = (2S)-2-acetolactate + NADPH + H(+) [RHEA:22068]
  (2R,3R)-2,3-dihydroxy-3-methylpentanoate + NADP(+) = (S)-2-ethyl-2-hydroxy-3-oxobutanoate + NADPH + H(+) [RHEA:13493]
Step 3 of 4: dihydroxy-acid dehydratase (EC 4.2.1.9). Genes: ilvD (GJA_1088, W0V308)
  (2R,3R)-2,3-dihydroxy-3-methylpentanoate = (S)-3-methyl-2-oxopentanoate + H2O [RHEA:27694]
  (2R)-2,3-dihydroxy-3-methylbutanoate = 3-methyl-2-oxobutanoate + H2O [RHEA:24809]
Step 4 of 4: branched-chain-amino-acid transaminase (EC 2.6.1.42). Genes: ilvE (GJA_3020, W0V6Y8)
  L-valine + 2-oxoglutarate = 3-methyl-2-oxobutanoate + L-glutamate [RHEA:24813]
  L-isoleucine + 2-oxoglutarate = (S)-3-methyl-2-oxopentanoate + L-glutamate [RHEA:24801]
  L-leucine + 2-oxoglutarate = 4-methyl-2-oxopentanoate + L-glutamate [RHEA:18321]
